Organism: Treponema porcinum. Proteins placed by automatic annotation (unreviewed entries).

Member: tRNA (guanine(46)-N(7))-methyltransferase (EC 2.1.1.33). Genes: trmB (SAMN02745149_01067, A0A1T4K9N3)
  guanosine(46) in tRNA + S-adenosyl-L-methionine = N(7)-methylguanosine(46) in tRNA + S-adenosyl-L-homocysteine [RHEA:42708]

Pathway: N(7)-methylguanine-tRNA biosynthesis (trna modification) in Treponema porcinum.
